Peptidoglycan recycling in Roseibium suaedae

Class: Cell wall biogenesis. Proteins placed by automatic annotation (unreviewed entries).

Member: anhydro-N-acetylmuramic acid kinase (EC 2.7.1.170). Genes: anmK (SAMN05444272_0471, A0A1M7A9P8)
  1,6-anhydro-N-acetyl-beta-muramate + ATP + H2O = N-acetyl-D-muramate 6-phosphate + ADP + H(+) [RHEA:24952]
